Organism: Sorghum bicolor
Source: SorghumBicolorCyc table of 20230103 (computationally predicted pathway/genome database)

Steps:
1. glycerone phosphate + NAD(P)H + H+ => sn-glycerol 3-phosphate + NAD(P)+ (EC 1.1.1.94)
   no enzyme is linked to this step in the database
2. an acyl-[acyl-carrier protein] + sn-glycerol 3-phosphate => a 2-lysophosphatidate + a soluble [acyl-carrier protein] (EC 2.3.1.15)
   enzyme: acyl-acp:sn-glycerol-3-phosphate 1-O-acyltransferase, encoded by Sobic.003G142500, Sobic.003G229700, Sobic.003G360700, Sobic.003G114200, Sobic.009G157000, Sobic.009G162000, Sobic.009G202600, Sobic.005G214400, Sobic.008G130800, Sobic.001G099300, Sobic.001G250200, Sobic.001G283700, Sobic.001G026100, Sobic.001G493300, Sobic.006G041266, Sobic.002G325300
3. a 2-lysophosphatidate + an acyl-[acyl-carrier protein] => a phosphatidate + a soluble [acyl-carrier protein] (EC 2.3.1.51)
   no enzyme is linked to this step in the database
4. CTP + a phosphatidate + H+ => a CDP-diacylglycerol + diphosphate (EC 2.7.7.41)
   enzyme: CTP:phosphatidate cytidyltransferase, encoded by Sobic.003G073800, Sobic.003G301900, Sobic.005G149300, Sobic.004G025400, Sobic.002G167100
5. a CDP-diacylglycerol + sn-glycerol 3-phosphate => CMP + a phosphatidylglycerophosphate + H+ (EC 2.7.8.5)
   enzyme: phosphatidylglycerophosphate synthase, encoded by Sobic.003G321900
6. a phosphatidylglycerophosphate + H2O => a phosphatidylglycerol + phosphate (EC 3.1.3.27)
   enzyme: phosphatidylglycerophosphatase, encoded by Sobic.003G324100

Genes (23): Sobic.003G142500, Sobic.003G229700, Sobic.003G360700, Sobic.003G114200, Sobic.009G157000, Sobic.009G162000, Sobic.009G202600, Sobic.005G214400, Sobic.008G130800, Sobic.001G099300, Sobic.001G250200, Sobic.001G283700, Sobic.001G026100, Sobic.001G493300, Sobic.006G041266, Sobic.002G325300, Sobic.003G073800, Sobic.003G301900, Sobic.005G149300, Sobic.004G025400, Sobic.002G167100, Sobic.003G321900, Sobic.003G324100

This is the pathway phosphatidylglycerol biosynthesis I (plastidic)

Identifier: PWY4FS-7
Pathway class: Phosphatidylglycerol Biosynthesis
Sub-pathways: CDP-diacylglycerol biosynthesis II
Evidence in the reference record: computational

Summary (from the reference record of this pathway):
This pathway occurs in the plastid. Plastid envelop and thylakoid membranes are predominated by glycolipids. Phosphatidylglycerol is the the only phospholipid found in chloroplast thylakoids, and is critical for the structural and functional integrity of the thylakoid membranes. In this pathway, phosphatidylglycerol is assembled de novo from the newly synthesized fatty acids (acyl-ACPs) within the plastid. It is also referred as the prokaryotic pathway. In Arabidopsis, this pathway accounts for about 85% of phosphatidylglycerol in the plastid.
